Acetyl-CoA biosynthesis in Salinicola socius

Class: Metabolic intermediate biosynthesis. Proteins placed by automatic annotation (unreviewed entries).

Sub-pathway: acetyl-CoA from acetate
Step 1 of 2: acetate kinase (EC 2.7.2.1). Genes: ackA (BTW07_05475, A0A1Q8SUI6)
  acetate + ATP = acetyl phosphate + ADP [RHEA:11352]
